Organism: Bifidobacterium breve 689b
Source: Bifidobacterium_breve_689b_PGDB PathoLogic 1.0 (computationally predicted pathway/genome database)

Reactions in order:
1. D-sorbitol + NAD+ => keto-D-fructose + NADH + H+ (EC 1.1.1.14)
   enzyme: Sorbitol dehydrogenase, encoded by gutB (KFKCNJGC_01712)
2. keto-D-fructose => β-D-fructofuranose (spontaneous)
3. β-D-fructofuranose + ATP => H+ + β-D-fructofuranose 6-phosphate + ADP (EC 2.7.1.4)
   no enzyme is linked to this step in the database

Genes (1): gutB

This is the pathway D-sorbitol degradation I

Identifier: PWY-4101
Synonyms: sorbitol utilization
Pathway class: Sugar Alcohol Degradation
Evidence: computational
